Transport in Deinococcus phoenicis 1P10ME
Subsystem of EMBL GEMs Deinococcus phoenicis 1P10ME, a genome-scale metabolic model of Deinococcus phoenicis 1P10ME. It holds 69 reactions and 63 genes.
The model file names no subsystems; reactions are grouped by the subsystem or pathway that their identifiers have in BiGG, VMH, KEGG or MetaCyc, so a group may be only a fragment of its pathway.

reaction | equation | compartment | EC | gene rule | PMID
2PGLYCt6: 2 Phosphoglycolate transport inout via proton symport | H+ [extracellular space] + 2-Phosphoglycolate [extracellular space] ⇌ 2-Phosphoglycolate [cytosol] + H+ [cytosol] | several | - | - | -
3AMPt6: 3  AMP transport inout via proton symport | 3'-AMP [extracellular space] + H+ [extracellular space] ⇌ H+ [cytosol] + 3'-AMP [cytosol] | several | - | - | -
3CMPt6: 3  CMP transport in via proton symport | 3'-cmp [extracellular space] + H+ [extracellular space] ⇌ H+ [cytosol] + 3'-cmp [cytosol] | several | - | - | -
3GMPt6: Guanosine 3  phsophate transport inout via proton symport | 3'-GMP [extracellular space] + H+ [extracellular space] ⇌ H+ [cytosol] + 3'-GMP [cytosol] | several | - | - | -
3UMPt6: 3  UMP transport in via proton symport | 3'-UMP [extracellular space] + H+ [extracellular space] ⇌ H+ [cytosol] + 3'-UMP [cytosol] | several | - | - | -
4HTHRtex: 4-hydroxy-L-threonine transport | 4-Hydroxy-L-threonine [extracellular space] ⇌ 4-Hydroxy-L-threonine [periplasm] | several | - | - | -
ALAabc: L-alanine transport via ABC system | ATP [cytosol] + H2O [cytosol] + L-Alanine [extracellular space] → ADP [cytosol] + L-Alanine [cytosol] + H+ [cytosol] + Phosphate [cytosol] | several | - | (WP_034351894.1 and WP_034351898.1 and WP_034351900.1 and WP_034355820.1 and WP_051517218.1) or (WP_034351894.1 and WP_034351898.1 and WP_034355571.1 and WP_034357542.1 and WP_081790691.1) | -
ARBabc: L-arabinose transport via ABC system | ATP [cytosol] + H2O [cytosol] + L-Arabinose [extracellular space] → ADP [cytosol] + L-Arabinose [cytosol] + H+ [cytosol] + Phosphate [cytosol] | several | 3.6.3.17 | WP_034356930.1 | -
ARBt2r: L-arabinose transport via proton symport | L-Arabinose [extracellular space] + H+ [extracellular space] ⇌ L-Arabinose [cytosol] + H+ [cytosol] | several | - | - | -
ASNt2r: L asparagine reversible transport via proton symport | L-Asparagine [extracellular space] + H+ [extracellular space] ⇌ L-Asparagine [cytosol] + H+ [cytosol] | several | - | - | -
CAt4: Calcium transport inout via proton antiporter | Calcium [cytosol] + H+ [extracellular space] ⇌ H+ [cytosol] + Calcium [extracellular space] | several | - | WP_034359630.1 | -
CD2abc1: Cadmium transport out via ABC system | ATP [cytosol] + Cadmium [cytosol] + H2O [cytosol] → ADP [cytosol] + H+ [cytosol] + Phosphate [cytosol] + Cadmium [extracellular space] | several | 3.6.3.46 | WP_081790698.1 | -
CHLabc: Choline transport via ABC system | ATP [cytosol] + H2O [cytosol] + Choline [extracellular space] → ADP [cytosol] + Choline [cytosol] + H+ [cytosol] + Phosphate [cytosol] | several | - | WP_034352366.1 and WP_034352368.1 and WP_034352371.1 and WP_034352791.1 | -
CITt13: Citrate transport in via Co complex | Citrate [extracellular space] + Co2+ [extracellular space] + H+ [extracellular space] → Citrate [cytosol] + Co2+ [cytosol] + H+ [cytosol] | several | - | - | -
CLt3r_2: Chloride transport via proton antiport (2:1) (periplasm) | H+ [cytosol] + 2 Chloride [extracellular space] ⇌ 2 Chloride [cytosol] + H+ [extracellular space] | several | - | - | -
Cut1: Copper export via ATPase | ATP [cytosol] + Cu2+ [cytosol] + H2O [cytosol] → ADP [cytosol] + H+ [cytosol] + Phosphate [cytosol] + Cu2+ [extracellular space] | several | 3.6.3.4 | WP_011526010.1 or WP_034358987.1 or WP_034360797.1 or WP_034361144.1 | -
DDCAt2pp: Dodecanoate transport via proton symport | Dodecanoate (n-C12:0) [periplasm] + H+ [periplasm] → Dodecanoate (n-C12:0) [cytosol] + H+ [cytosol] | several | - | - | -
DEXTRINt2: Dextrin transport in via proton symport | H+ [extracellular space] + Dextrin [extracellular space] → H+ [cytosol] + Dextrin [cytosol] | several | - | - | -
FE2abc: Iron (II) transport via ABC system | ATP [cytosol] + H2O [cytosol] + Fe2+ [extracellular space] → ADP [cytosol] + Fe2+ [cytosol] + H+ [cytosol] + Phosphate [cytosol] | several | - | WP_034356628.1 or (WP_034353243.1 and WP_034353255.1) or (WP_034356628.1 and WP_034356875.1) | -
FE3abc: Iron (III) transport via ABC system | ATP [cytosol] + H2O [cytosol] + Fe3+ [extracellular space] → ADP [cytosol] + Fe3+ [cytosol] + H+ [cytosol] + Phosphate [cytosol] | several | 3.6.3.30 | WP_034353243.1 and WP_034353255.1 | -
FRUpts: D-fructose transport via PEP:Pyr PTS | Phosphoenolpyruvate [cytosol] + D-Fructose [extracellular space] → D-Fructose 1-phosphate [cytosol] + Pyruvate [cytosol] | several | - | WP_034355546.1 and WP_034355549.1 | -
GALabc: D-galactose transport via ABC system | ATP [cytosol] + H2O [cytosol] + D-Galactose [extracellular space] → ADP [cytosol] + D-Galactose [cytosol] + H+ [cytosol] + Phosphate [cytosol] | several | 3.6.3.17 | WP_034358603.1 and WP_034358605.1 and WP_034358607.1 | -
GLCabc: D-glucose transport via ABC system | ATP [cytosol] + H2O [cytosol] + D-Glucose [extracellular space] → ADP [cytosol] + D-Glucose [cytosol] + H+ [cytosol] + Phosphate [cytosol] | several | 3.6.3.17 | (WP_034355037.1 and WP_034355039.1 and WP_034360144.1) or (WP_034358603.1 and WP_034358605.1 and WP_034358607.1) | -
GLCNt2r: D-gluconate transport via proton symport, reversible | D-Gluconate [extracellular space] + H+ [extracellular space] ⇌ D-Gluconate [cytosol] + H+ [cytosol] | several | - | - | -
GLCURt2r: D-glucuronate transport via proton symport, reversible | D-Glucuronate [extracellular space] + H+ [extracellular space] ⇌ D-Glucuronate [cytosol] + H+ [cytosol] | several | - | - | -
GLNabc: L-glutamine transport via ABC system | ATP [cytosol] + H2O [cytosol] + L-Glutamine [extracellular space] → ADP [cytosol] + L-Glutamine [cytosol] + H+ [cytosol] + Phosphate [cytosol] | several | 3.6.3.21 | WP_034353681.1 and WP_034360334.1 and WP_034360340.1 | -
GLUabc: L-glutamate transport via ABC system | ATP [cytosol] + H2O [cytosol] + L-Glutamate [extracellular space] → ADP [cytosol] + L-Glutamate [cytosol] + H+ [cytosol] + Phosphate [cytosol] | several | 3.6.3.21 | WP_034357671.1 and WP_051517238.1 | -
GLYBabc: Glycine betaine transport via ABC system | ATP [cytosol] + H2O [cytosol] + Glycine betaine [extracellular space] → ADP [cytosol] + Glycine betaine [cytosol] + H+ [cytosol] + Phosphate [cytosol] | several | - | WP_034352366.1 and WP_034352368.1 and WP_034352371.1 and WP_034352791.1 | -
GLYBt2r: Glycine betaine transport via proton symport, reversible | Glycine betaine [extracellular space] + H+ [extracellular space] ⇌ Glycine betaine [cytosol] + H+ [cytosol] | several | - | - | -
GLYC3Pabc: Sn-Glycerol 3-phosphate transport via ABC system | ATP [cytosol] + H2O [cytosol] + Glycerol 3-phosphate [extracellular space] → ADP [cytosol] + Glycerol 3-phosphate [cytosol] + H+ [cytosol] + Phosphate [cytosol] | several | 3.6.3.20 | WP_034354186.1 and WP_034356933.1 and WP_081790923.1 | -
GLYCt1: Glycerol transport via uniport (facilitated diffusion) | Glycerol [extracellular space] → Glycerol [cytosol] | several | - | WP_034352978.1 | -
H2CO3TP | Carbonic acid [extracellular space] ⇌ Carbonic acid [cytosol] | several | - | - | -
HGt: Mercury transport | Hg2+ [extracellular space] ⇌ Hg2+ [cytosol] | several | - | - | -
ID3ACALDt: Indoleacetaldehyde transport  extracellular | Indole 3 acetaldehyde [cytosol] ⇌ Indole 3 acetaldehyde [extracellular space] | several | - | - | -
ILEabc: L-isoleucine transport via ABC system | ATP [cytosol] + H2O [cytosol] + L-Isoleucine [extracellular space] → ADP [cytosol] + H+ [cytosol] + L-Isoleucine [cytosol] + Phosphate [cytosol] | several | - | (WP_034351894.1 and WP_034351898.1 and WP_034351900.1 and WP_034355820.1 and WP_051517218.1) or (WP_034351894.1 and WP_034351898.1 and WP_034355571.1 and WP_034357542.1 and WP_081790691.1) | -
INSt2: Inosine transport in via proton symport | H+ [extracellular space] + Inosine [extracellular space] → H+ [cytosol] + Inosine [cytosol] | several | - | - | -
INSTt2: Inositol transport in via proton symport | H+ [extracellular space] + Myo-Inositol [extracellular space] ⇌ H+ [cytosol] + Myo-Inositol [cytosol] | several | - | WP_034355233.1 | -
LACpts: Lactose transport via PEP:Pyr PTS | Phosphoenolpyruvate [cytosol] + Lactose [extracellular space] → Pyruvate [cytosol] + Lactose-6-phosphate [cytosol] | several | - | - | -
LCTSabc: Lactose transport via ABC system (import) | ATP [cytosol] + H2O [cytosol] + Lactose [extracellular space] → ADP [cytosol] + H+ [cytosol] + Lactose [cytosol] + Phosphate [cytosol] | several | - | (WP_034353001.1 and WP_034354160.1 and WP_081790771.1) or (WP_034356990.1 and WP_081790768.1 and WP_081790770.1) | -
LEUabc: L-leucine transport via ABC system | ATP [cytosol] + H2O [cytosol] + L-Leucine [extracellular space] → ADP [cytosol] + H+ [cytosol] + L-Leucine [cytosol] + Phosphate [cytosol] | several | - | (WP_034351894.1 and WP_034351898.1 and WP_034351900.1 and WP_034355820.1 and WP_051517218.1) or (WP_034351894.1 and WP_034351898.1 and WP_034355571.1 and WP_034357542.1 and WP_081790691.1) | -
LYSt3r: L lysine transport out via proton antiport reversible | L-Lysine [cytosol] + H+ [extracellular space] → H+ [cytosol] + L-Lysine [extracellular space] | several | - | WP_034353931.1 | -
MALTabc: Maltose transport via ABC system | ATP [cytosol] + H2O [cytosol] + Maltose [extracellular space] → ADP [cytosol] + H+ [cytosol] + Maltose [cytosol] + Phosphate [cytosol] | several | 3.6.3.19 | (WP_034355037.1 and WP_034355039.1 and WP_034360144.1) or (WP_034358603.1 and WP_034358605.1 and WP_034358607.1) | -
MALTHPabc | ATP [cytosol] + H2O [cytosol] + Maltoheptaose [extracellular space] → ADP [cytosol] + H+ [cytosol] + Maltoheptaose [cytosol] + Phosphate [cytosol] | several | - | WP_034355037.1 and WP_034355039.1 and WP_034360144.1 | -
MALTTRabc: Maltotriose transport via ABC system | ATP [cytosol] + H2O [cytosol] + Maltotriose [extracellular space] → ADP [cytosol] + H+ [cytosol] + Maltotriose [cytosol] + Phosphate [cytosol] | several | 3.6.3 | WP_034358603.1 and WP_034358605.1 and WP_034358607.1 | -
MAN1Pt6: MAN1P transport inout via proton symport | H+ [extracellular space] + D-Mannose 1-phosphate [extracellular space] ⇌ H+ [cytosol] + D-Mannose 1-phosphate [cytosol] | several | - | - | -
MELIBabc: Melibiose transport via ABC system (import) | ATP [cytosol] + H2O [cytosol] + Melibiose [extracellular space] → ADP [cytosol] + H+ [cytosol] + Melibiose [cytosol] + Phosphate [cytosol] | several | - | WP_034358603.1 and WP_034358605.1 and WP_034358607.1 | -
MG2abc: Magnesium transport via ABC system | ATP [cytosol] + H2O [cytosol] + Magnesium [extracellular space] → ADP [cytosol] + H+ [cytosol] + Magnesium [cytosol] + Phosphate [cytosol] | several | 3.6.3.2 | WP_034359176.1 | -
MGt5: Magnesium transport in/out via permease (no H+) | Magnesium [extracellular space] → Magnesium [cytosol] | several | - | WP_034353510.1 | -
MNt2: Manganese transport in via proton symport | H+ [extracellular space] + Mn2+ [extracellular space] → H+ [cytosol] + Mn2+ [cytosol] | several | - | WP_034359113.1 or WP_051517208.1 | -
NIabc: Nickel transport via ABC system | ATP [cytosol] + H2O [cytosol] + Nickel [extracellular space] → ADP [cytosol] + H+ [cytosol] + Nickel [cytosol] + Phosphate [cytosol] | several | 3.6.3.24 | WP_051517151.1 | -
NO3t3: Nitrate transport in via proton symport | Nitrate [cytosol] + H+ [extracellular space] → H+ [cytosol] + Nitrate [extracellular space] | several | - | - | -
OCDCAt2pp: Octadecanoate transport via proton symport | H+ [periplasm] + Octadecanoate (n-C18:0) [periplasm] → H+ [cytosol] + Octadecanoate (n-C18:0) [cytosol] | several | - | - | -
OCDCEAt2pp: Octadecenoate transport via proton symport | H+ [periplasm] + Octadecenoate (n-C18:1) [periplasm] → H+ [cytosol] + Octadecenoate (n-C18:1) [cytosol] | several | - | - | -
PIabc: Phosphate transport via ABC system | ATP [cytosol] + H2O [cytosol] + Phosphate [extracellular space] → ADP [cytosol] + H+ [cytosol] + 2 Phosphate [cytosol] | several | 3.6.3.27 | WP_034359144.1 | -
PSER_Lt6: O Phospho L serine transport in via proton symport | H+ [extracellular space] + O-Phospho-L-serine [extracellular space] ⇌ H+ [cytosol] + O-Phospho-L-serine [cytosol] | several | - | - | -
RIBabc: D-ribose transport via ABC system | ATP [cytosol] + H2O [cytosol] + D-Ribose [extracellular space] → ADP [cytosol] + H+ [cytosol] + Phosphate [cytosol] + D-Ribose [cytosol] | several | 3.6.3.17 | WP_034355037.1 and WP_034355039.1 and WP_034360144.1 | -
SO4t2: Sulfate transport in via proton symport | H+ [extracellular space] + Sulfate [extracellular space] → H+ [cytosol] + Sulfate [cytosol] | several | - | WP_034355884.1 | -
St: Sulfur diffusion | Sulfur [extracellular space] ⇌ Sulfur [cytosol] | several | - | none (spontaneous) | -
TAURabc: Taurine transport via ABC system | ATP [cytosol] + H2O [cytosol] + Taurine [extracellular space] → ADP [cytosol] + H+ [cytosol] + Phosphate [cytosol] + Taurine [cytosol] | several | 3.6.3.36 | - | -
THMt6: Thymine transport inout via proton symport | H+ [extracellular space] + Thymine [extracellular space] ⇌ H+ [cytosol] + Thymine [cytosol] | several | - | - | -
TREabc: Trehalose  transport via ABC system | ATP [cytosol] + H2O [cytosol] + Trehalose [extracellular space] → ADP [cytosol] + H+ [cytosol] + Phosphate [cytosol] + Trehalose [cytosol] | several | - | WP_034355037.1 and WP_034355039.1 and WP_034360144.1 | -
URAt2: Uracil transport in via proton symport | H+ [extracellular space] + Uracil [extracellular space] → H+ [cytosol] + Uracil [cytosol] | several | - | WP_051517048.1 | -
VALabc: L-valine transport via ABC system | ATP [cytosol] + H2O [cytosol] + L-Valine [extracellular space] → ADP [cytosol] + H+ [cytosol] + Phosphate [cytosol] + L-Valine [cytosol] | several | - | (WP_034351894.1 and WP_034351898.1 and WP_034351900.1 and WP_034355820.1 and WP_051517218.1) or (WP_034351894.1 and WP_034351898.1 and WP_034355571.1 and WP_034357542.1 and WP_081790691.1) | -
XANt2: Xanthine transport in via proton symport | H+ [extracellular space] + Xanthine [extracellular space] → H+ [cytosol] + Xanthine [cytosol] | several | - | WP_034353995.1 | -
CD2t4: Cadminum transport out via antiport | Cadmium [cytosol] + H+ [extracellular space] + Potassium [extracellular space] → H+ [cytosol] + Potassium [cytosol] + Cadmium [extracellular space] | several | - | WP_034360826.1 | -
NAKtr | Potassium [cytosol] + Sodium [extracellular space] → Sodium [cytosol] + Potassium [extracellular space] | several | - | WP_034357906.1 | -
Kabc: Potassium ABC transporter | ATP [cytosol] + H2O [cytosol] + Potassium [extracellular space] → ADP [cytosol] + H+ [cytosol] + Potassium [cytosol] + Phosphate [cytosol] | several | 3.6.3.12 | WP_034354823.1 and WP_034354826.1 and WP_034354829.1 | -
Kt1: Potassium transport via uniport (facilitated diffusion) | Potassium [extracellular space] → Potassium [cytosol] | several | - | WP_034359396.1 | -
ZN2t4: Zinc transport out via antiport | Zinc [cytosol] + H+ [extracellular space] + Potassium [extracellular space] → H+ [cytosol] + Potassium [cytosol] + Zinc [extracellular space] | several | - | WP_034360826.1 | -